MapMan bin: Protein translocation > endoplasmic reticulum > co-translational insertion system > SRP (signal recognition particle) complex > component SRP14
Species: Oryza sativa Japonica Group
Database: MapMan bin assignment (MapMan store resource 541)
Identifier: 23.3.1.1.4
Parent bin: Protein translocation > endoplasmic reticulum > co-translational insertion system > SRP (signal recognition particle) complex

Genes assigned to this bin (1):
- LOC4337050 (signal recognition particle 14 kDa protein-like)
